L-cysteine biosynthesis in Pteropus alecto

Class: Amino-acid biosynthesis. Proteins placed by automatic annotation (unreviewed entries).

Sub-pathway: L-cysteine from L-homocysteine and L-serine
Step 1 of 2: cystathionine beta-synthase (EC 4.2.1.22). Genes: PAL_GLEAN10008348 (L5KAU7)
  L-homocysteine + L-serine = L,L-cystathionine + H2O [RHEA:10112]
Step 2 of 2: cystathionine gamma-lyase (EC 4.4.1.1); homocysteine desulfhydrase (EC 4.4.1.2). Genes: PAL_GLEAN10023864 (L5K3W3)
  L,L-cystathionine + H2O = 2-oxobutanoate + L-cysteine + NH4(+) [RHEA:14005]
  L-cysteine + H2O = hydrogen sulfide + pyruvate + NH4(+) + H(+) [RHEA:24931]
  L-homocysteine + H2O = 2-oxobutanoate + hydrogen sulfide + NH4(+) + H(+) [RHEA:14501]
  L-homoserine = 2-oxobutanoate + NH4(+) [RHEA:24923]
  L-selenocystathionine + H2O = L-selenocysteine + 2-oxobutanoate + NH4(+) [RHEA:31151]
